# Malignant Fever

Organism: Mus musculus
Source: Rat Genome Database disease ontology annotations
Evidence codes: ISO sequence orthology

Genes annotated directly (1):
- Ryr1 (ryanodine receptor 1, skeletal muscle): ISO from ClinVar PMID:10051009; ISO from ClinVar PMID:30291343; ISO from ClinVar PMID:30864471; 2 more

Identifier: DOID:9005320
Synonyms: Fulminating hyperpyrexia; Pharmacogenic myopathy
Parent terms: is a malignant hyperthermia
